Corynebacterium-Pseudopelargi (paromita98/RECONSTRUCTION-OF-GENOME-SCALE-METABOLIC-MODEL): N10-formyl-tetrahydrofolate biosynthesis
Organism: Corynebacterium pseudopelargi
15 reactions and 5 genes.

- Homocysteine + 5-Methyltetrahydrofolate => L-Methionine + Tetrahydrofolate in the cytosol. 5-Methyltetrahydrofolate:L-homocysteine S-methyltransferase (EC 2.1.1.13), encoded by NZ_CP033898_1_1194821_1198399.
- NAD + Tetrahydrofolate <=> H+ + NADH + Dihydrofolate in the cytosol. 5,6,7,8-Tetrahydrofolate:NAD+ oxidoreductase (EC 1.5.1.3, 1.5.1.4), encoded by NZ_CP033898_1_330476_332008.
- NADP + Tetrahydrofolate <=> H+ + NADPH + Dihydrofolate in the cytosol. 5,6,7,8-Tetrahydrofolate:NADP+ oxidoreductase (EC 1.5.1.3, 1.5.1.4), encoded by NZ_CP033898_1_330476_332008.
- NAD + Dihydrofolate <=> H+ + NADH + Folate in the cytosol. Dihydrofolate:NAD+ oxidoreductase (EC 1.5.1.3, 1.5.1.4), encoded by NZ_CP033898_1_330476_332008.
- H+ + NADPH + Folate => NADP + Dihydrofolate in the cytosol. Dihydrofolate:NADP+ oxidoreductase (EC 1.5.1.3, 1.5.1.4), encoded by NZ_CP033898_1_330476_332008.
- 2 H+ + 2 NADPH + Folate => 2 NADP + Tetrahydrofolate in the cytosol. 5,6,7,8-tetrahydrofolate:NADP+ oxidoreductase (EC 1.5.1.3, 1.5.1.4), encoded by NZ_CP033898_1_330476_332008.
- H2O + Glycine + 5-10-Methylenetetrahydrofolate <=> L-Serine + Tetrahydrofolate in the cytosol. 5,10-Methylenetetrahydrofolate:glycine hydroxymethyltransferase (EC 2.1.2.1), encoded by NZ_CP033898_1_1576504_1575263.
- L-Serine + H4MPT => H2O + Glycine + 5,10-Methylenetetrahydromethanopterin in the cytosol. 5,10-methylenetetrahydromethanopterin:glycine hydroxymethyltransferase (EC 2.1.2.1), encoded by NZ_CP033898_1_1576504_1575263.
- 5-10-Methylenetetrahydrofolate + dUMP + FMNH2 <=> H+ + FMN + Tetrahydrofolate + dTMP in the cytosol. TMDSf (EC 2.1.1.45), encoded by NZ_CP033898_1_1682349_1683149.
- 2 H+ + 2 NADH + Folate => 2 NAD + Tetrahydrofolate in the cytosol. 5,6,7,8-Tetrahydrofolate:NAD+ oxidoreductase (EC 1.5.1.3, 1.5.1.4), encoded by NZ_CP033898_1_330476_332008.
- NADP + 5-10-Methylenetetrahydrofolate <=> NADPH + 5-10-Methenyltetrahydrofolate in the cytosol. 5,10-methylenetetrahydrofolate:NADP+ oxidoreductase (EC 1.5.1.5), encoded by NZ_CP033898_1_1885597_1884755.
- H2O + 5-10-Methenyltetrahydrofolate <=> H+ + 10-Formyltetrahydrofolate in the cytosol. 5,10-Methenyltetrahydrofolate 5-hydrolase(decyclizing) (EC 3.5.4.9), encoded by NZ_CP033898_1_1885597_1884755.
- 5-10-Methylenetetrahydrofolate + dUMP => Dihydrofolate + dTMP in the cytosol. 5,10-Methylenetetrahydrofolate:dUMP C-methyltransferase (EC 2.1.1.45), encoded by NZ_CP033898_1_1682349_1683149.
- ATP + 5-Formyltetrahydrofolate => Phosphate + ADP + 5-10-Methenyltetrahydrofolate in the cytosol. 5-Formyltetrahydrofolate cyclo-ligase (ADP-forming) (EC 6.3.3.2), no gene assigned.
- 5-Methyltetrahydropteroyltri-L-glutamate + Selenohomocysteine <=> Tetrahydropteroyltri-L-glutamate + Selenomethionine in the cytosol. 5-methyltetrahydropteroyltri-L-glutamate:L-selenohomocysteine Se-methyltransferase (EC 2.1.1.13), encoded by NZ_CP033898_1_1194821_1198399.